One subsystem of AGORA2 Streptococcus agalactiae ERR2221173, a genome-scale metabolic model of Streptococcus agalactiae ERR2221173, version 2.01: 22 reactions and 12 genes.

- chorismate + L-glutamine → 4-amino-4-deoxychorismate + L-glutamate in the cytosol. 4-amino-4-deoxychorismate synthase (EC 2.6.1.85), encoded by ERR2221173.contigs.RAST.CDS.733 or ERR2221173.contigs.RAST.CDS.1914.
- 4-amino-4-deoxychorismate → 4-Aminobenzoate + proton + Pyruvate in the cytosol. 4-aminobenzoate synthase (EC 4.1.3.38), encoded by ERR2221173.contigs.RAST.CDS.1914.
- 2-Amino-4-hydroxy-6-hydroxymethyl-7,8-dihydropteridine + 4-Aminobenzoate → Dihydropteroate + Water in the cytosol. dihydropteroate synthase (EC 2.5.1.15), encoded by ERR2221173.contigs.RAST.CDS.882.
- ATP + Dihydropteroate + L-glutamate → ADP + 7,8-Dihydrofolate + proton + hydrogenphosphate in the cytosol. dihydrofolate synthase (EC 6.3.2.12), encoded by ERR2221173.contigs.RAST.CDS.884 and ERR2221173.contigs.RAST.CDS.884.
- 7,8-Dihydrofolate + Nicotinamide adenine dinucleotide phosphate ⇌ Folate + Nicotinamide adenine dinucleotide phosphate - reduced in the cytosol. dihydrofolate reductase (EC 1.5.1.3), encoded by ERR2221173.contigs.RAST.CDS.2121.
- 7,8-Dihydrofolate + proton + Nicotinamide adenine dinucleotide phosphate - reduced ⇌ Nicotinamide adenine dinucleotide phosphate + 5,6,7,8-Tetrahydrofolate in the cytosol. Dihydrofolate Reductase (EC 1.5.1.3), encoded by ERR2221173.contigs.RAST.CDS.2121.
- ATP + L-glutamate + 5,6,7,8-Tetrahydrofolate → ADP + proton + hydrogenphosphate + Tetrahydrofolyl-[Glu](2) in the cytosol. TetrahydrofolateL-glutamate gamma-ligase (ADP-forming) (EC 6.3.2.17), encoded by ERR2221173.contigs.RAST.CDS.884 and ERR2221173.contigs.RAST.CDS.884.
- ATP + Formate + 5,6,7,8-Tetrahydrofolate → 10-Formyltetrahydrofolate + ADP + hydrogenphosphate in the cytosol. Formate-Tetrahydrofolate Ligase (EC 6.3.2.17), encoded by ERR2221173.contigs.RAST.CDS.136.
- 10-Formyltetrahydrofolate + ATP + 4 L-glutamate → 10-formyltetrahydrofolate-[Glu](5) + ADP + 3 Water + proton + hydrogenphosphate in the cytosol. Folylpolyglutamate Synthetase (10Fthf) (EC 6.3.2.17), encoded by ERR2221173.contigs.RAST.CDS.884 and ERR2221173.contigs.RAST.CDS.884.
- Water + 5,10-Methenyltetrahydrofolate ⇌ 10-Formyltetrahydrofolate + proton in the cytosol. Methenyltetrahydrofolate Cyclohydrolase (EC 3.5.4.9), encoded by ERR2221173.contigs.RAST.CDS.136 or (ERR2221173.contigs.RAST.CDS.764 and ERR2221173.contigs.RAST.CDS.764).
- 2-Amino-4-hydroxy-6-hydroxymethyl-7,8-dihydropteridine diphosphate + 4-Aminobenzoate → Dihydropteroate + Diphosphate in the cytosol. dihydropteroate synthase (EC 2.5.1.15), encoded by ERR2221173.contigs.RAST.CDS.882.
- 7,8-dihydroneopterin 3-triphosphate(4-) + 3 Water → Dihydroneopterin + 2 proton + 3 hydrogenphosphate in the cytosol. alkaline phosphatase (Dihydroneopterin) (EC 3.1.3.1), no gene assigned.
- Dihydroneopterin → 2-Amino-4-hydroxy-6-hydroxymethyl-7,8-dihydropteridine + glycolaldehyde in the cytosol. dihydroneopterin aldolase (EC 4.1.2.25), encoded by ERR2221173.contigs.RAST.CDS.881.
- 2-Amino-4-hydroxy-6-hydroxymethyl-7,8-dihydropteridine + ATP → 2-Amino-4-hydroxy-6-hydroxymethyl-7,8-dihydropteridine diphosphate + AMP + proton in the cytosol. 2-amino-4-hydroxy-6-hydroxymethyldihydropteridine diphosphokinase (EC 2.7.6.3), encoded by ERR2221173.contigs.RAST.CDS.880.
- meso-2,6-Diaminoheptanedioate + Water + Nicotinamide adenine dinucleotide phosphate ⇌ proton + L-2-Amino-6-oxopimelate + Nicotinamide adenine dinucleotide phosphate - reduced + Ammonium in the cytosol. Meso-diaminopimelate D-dehydrogenase (EC 1.4.1.16), no gene assigned.
- 5-formyltetrahydrofolate(2-) + ATP → ADP + 5,10-Methenyltetrahydrofolate + hydrogenphosphate in the cytosol. 5-Formethyltetrahydrofolate Cyclo-Ligase (EC 6.3.3.2), encoded by ERR2221173.contigs.RAST.CDS.1158.
- 5,10-Methylenetetrahydrofolate + Nicotinamide adenine dinucleotide phosphate ⇌ 5,10-Methenyltetrahydrofolate + Nicotinamide adenine dinucleotide phosphate - reduced in the cytosol. Methylenetetrahydrofolate Dehydrogenase (NADP) (EC 1.5.1.5), encoded by ERR2221173.contigs.RAST.CDS.764 and ERR2221173.contigs.RAST.CDS.764.
- 5-Methyltetrahydrofolate + Nicotinamide adenine dinucleotide phosphate ⇌ 2 proton + 5,10-Methylenetetrahydrofolate + Nicotinamide adenine dinucleotide phosphate - reduced in the cytosol. methylenetetrahydrofolate reductase NADPH2 (EC 1.5.1.20), encoded by ERR2221173.contigs.RAST.CDS.839.
- GTP + Water → Formamidopyrimidine nucleoside triphosphate in the cytosol. GTP 7, 8-8, 9-Dihydrolase (EC 3.5.4.16), encoded by ERR2221173.contigs.RAST.CDS.883.
- Formamidopyrimidine nucleoside triphosphate + Water → 2,5-Diaminopyrimidine nucleoside triphosphate + Formate + proton in the cytosol. Formamidopyrimidine Nucleoside Triphosphate 7, 8-8, 9-Dihydrolase (EC 3.5.4.16), encoded by ERR2221173.contigs.RAST.CDS.883.
- 2,5-Diaminopyrimidine nucleoside triphosphate → 2,5-Diamino-6-(5-triphosphoryl-3,4-trihydroxy-2-oxopentyl)- amino-4-oxopyrimidine in the cytosol. GTP 7, 8-8, 9-Dihydrolase (EC 3.5.4.16), encoded by ERR2221173.contigs.RAST.CDS.883.
- 7,8-dihydroneopterin 3-triphosphate(4-) + Water → 2,5-Diamino-6-(5-triphosphoryl-3,4-trihydroxy-2-oxopentyl)- amino-4-oxopyrimidine in the cytosol. 2-Amino-4-Hydroxy-6- (Erythro-1, 2, 3-Trihydroxypropyl) Dihydropteridine Triphosphate 7, 8-8, 9-Dihydrolase (EC 3.5.4.16), encoded by ERR2221173.contigs.RAST.CDS.883.

Subsystem: Folate metabolism